Urea cycle in Enterococcus gilvus ATCC BAA 350
Subsystem of AGORA2 Enterococcus gilvus ATCC BAA 350, a genome-scale metabolic model of Enterococcus gilvus ATCC BAA 350, version 2.01. It holds 5 reactions and 5 genes.

1. N-acetylglutamate synthase (ACGS), EC 2.3.1.1
   Acetyl-CoA + L-glutamate => N-acetyl-L-glutamate(2-) + CoA + H+  (cytosol)
   Genes: UKC_RS12585

2. N-acetyl-g-glutamyl-phosphate reductase (AGPR), EC 1.2.1.38
   2-acetamido-5-oxopentanoate + NADP+ + phosphate <=> N-acetyl-L-gamma-glutamyl phosphate(3-) + H+ + NADPH  (cytosol)
   Genes: UKC_RS12590

3. Arginase (ARGN), EC 3.5.3.1
   L-arginine + H2O => Ornithine + Urea  (cytosol)
   Genes: UKC_RS05735

4. ornithine carbamoyltransferase (OCBT), EC 2.1.3.3
   Carbamoyl phosphate + Ornithine <=> L-citrulline + H+ + phosphate  (cytosol)
   Genes: UKC_RS03865 or UKC_RS10340

5. L-Glutamate 5-Semialdehyde Dehydratase (Spontaneous) (G5SADs)
   L-Glutamate 5-semialdehyde => 1-Pyrroline-5-carboxylate + H2O + H+  (cytosol)

Genes: UKC_RS12585, UKC_RS12590, UKC_RS05735, UKC_RS03865, UKC_RS10340